Lipid metabolism > lipid degradation > triacylglycerol lipase activities > diacyl-/triacylglycerol lipase activities > lipase (LIP)
Cardamine hirsuta, MapMan bin assignment (PLAZA 5.0)

Identifier: 5.7.1.2.2
Parent bin: Lipid metabolism > lipid degradation > triacylglycerol lipase activities > diacyl-/triacylglycerol lipase activities

Genes assigned to this bin (2):
- CARHR105620
- CARHR199150
